One subsystem of AGORA2 Clostridium sporosphaeroides DSM 1294, a genome-scale metabolic model of Clostridium sporosphaeroides DSM 1294, version 2.01: 15 reactions and 22 genes.

1. arabinose-5-phosphate isomerase, EC 5.3.1.13
   D-ribulose 5-phosphate(2-) <=> D-Arabinose 5-phosphate  (cytosol)
   Genes: g.29574.CDS.2430 or g.29574.CDS.970
   MetaNetX MNXR300

2. L-arabinitol:NADP oxidoreductase, EC 1.1.1.21
   L-arabinitol + NADP+ <=> L-arabinose + H+ + NADPH  (cytosol)
   Genes: g.29574.CDS.1853
   MetaNetX MNXR757

3. L-arabinose isomerase, EC 5.3.1.4
   L-arabinose <=> L-Ribulose  (cytosol)
   Genes: g.29574.CDS.2261 or (g.29574.CDS.221 or g.29574.CDS.3049)
   MetaNetX MNXR5440

4. altronate hydrolase, EC 4.2.1.7
   D-Altronate => 2-Dehydro-3-deoxy-D-gluconate + H2O  (cytosol)
   Genes: g.29574.CDS.2878 or g.29574.CDS.2109 or g.29574.CDS.2313
   MetaNetX MNXR686

5. 2-dehydro-3-deoxygluconokinase, EC 2.7.1.178, 2.7.1.45
   2-Dehydro-3-deoxy-D-gluconate + ATP => 2-Dehydro-3-deoxy-D-gluconate 6-phosphate + ADP + H+  (cytosol)
   Genes: 1121334.3.peg.2690 or 1121334.3.peg.2691

6. D ribose aldose ketose isomerase
   D-ribose <=> D-ribulose  (cytosol)
   Genes: g.29574.CDS.1776
   MetaNetX MNXR71594

7. glucuronate isomerase (D-glucuronate), EC 5.3.1.12
   D-glucuronate <=> D-Fructuronate  (cytosol)
   Genes: g.29574.CDS.2560
   MetaNetX MNXR2849

8. Mannonate oxidoreductase, EC 1.1.1.57
   D-Mannonate + NAD+ <=> D-Fructuronate + H+ + NADH  (cytosol)
   Genes: g.29574.CDS.1383
   MetaNetX MNXR3421

9. glucuronate isomerase (D-galacturonate), EC 5.3.1.12
   D-Galacturonate <=> D-Tagaturonate  (cytosol)
   Genes: g.29574.CDS.2560
   MetaNetX MNXR84894

10. tagaturonate reductase, EC 1.1.1.58
   D-Altronate + NAD+ <=> H+ + NADH + D-Tagaturonate  (cytosol)
   Genes: g.29574.CDS.2173
   MetaNetX MNXR4977

11. D-mannonate hydrolyase, EC 4.2.1.8
   D-Mannonate => 2-Dehydro-3-deoxy-D-gluconate + H2O  (cytosol)
   Genes: g.29574.CDS.1817
   MetaNetX MNXR3617

12. L-ribulose-5-phosphate 3-epimerase, EC 5.1.3.22, 5.-.-.-
   L-Ribulose 5-phosphate <=> L-Xylulose 5-phosphate  (cytosol)
   Genes: 1121334.3.367_38.peg
   MetaNetX MNXR5347

13. L-ribulose-phosphate 4-epimerase, EC 5.1.3.4
   L-Ribulose 5-phosphate <=> D-xylulose 5-phosphate(2-)  (cytosol)
   Genes: g.29574.CDS.2439 or g.29574.CDS.1953
   MetaNetX MNXR4588

14. UDPglucoseNAD+ oxidoreductase, EC 1.1.1.22
   H2O + 2 NAD+ + UDPglucose <=> 3 H+ + 2 NADH + UDP-D-glucuronate  (cytosol)
   Genes: g.29574.CDS.206 or g.29574.CDS.228
   MetaNetX MNXR70030

15. xylose isomerase, EC 5.3.1.5
   aldehydo-D-xylose <=> D-xylulose  (cytosol)
   Genes: g.29574.CDS.2013
   MetaNetX MNXR93714

Genes: g.29574.CDS.2430, g.29574.CDS.970, g.29574.CDS.1853, g.29574.CDS.2878, g.29574.CDS.2109, g.29574.CDS.2313, g.29574.CDS.2261, g.29574.CDS.221, g.29574.CDS.3049, 1121334.3.peg.2690, 1121334.3.peg.2691, g.29574.CDS.1776, g.29574.CDS.2560, g.29574.CDS.1383, g.29574.CDS.1817, 1121334.3.367_38.peg, g.29574.CDS.2439, g.29574.CDS.1953, g.29574.CDS.2173, g.29574.CDS.206, g.29574.CDS.228, g.29574.CDS.2013

Subsystem: Pentose and glucuronate interconversions